MapMan bin: Cell cycle organisation > cytokinesis > phragmoplast disassembly > NACK-PQR signalling pathway > MAPK-kinase (NQK/ANQ)
Species: Lonicera japonica
Database: MapMan bin assignment (PLAZA 5.0)
Identifier: 13.4.4.1.3
Parent bin: Cell cycle organisation > cytokinesis > phragmoplast disassembly > NACK-PQR signalling pathway

Genes assigned to this bin (2):
- Lj7A667G64
- Lj7C680G16
